Organism: Enterococcus ureilyticus. Proteins placed by automatic annotation (unreviewed entries).

Sub-pathway: 2-oxobutanoate from L-threonine
Step 1 of 1: threonine ammonia-lyase (EC 4.3.1.19). Genes: ilvA (BCR24_14090, A0A1E5HDH1)
  L-threonine = 2-oxobutanoate + NH4(+) [RHEA:22108]

Sub-pathway: L-isoleucine from 2-oxobutanoate
Step 1 of 4: acetolactate synthase (EC 2.2.1.6). Genes: BCR24_14080 (A0A1E5HDF4), BCR24_14075 (A0A1E5HDF5)
  2 pyruvate + H(+) = (2S)-2-acetolactate + CO2 [RHEA:25249]
Step 2 of 4: ketol-acid reductoisomerase (NADP(+)) (EC 1.1.1.86); ketol-acid reductoisomerase [NAD(P)(+)] (EC 1.1.1.383). Genes: ilvC (BCR24_14085, A0A1E5HEC4)
  (2R)-2,3-dihydroxy-3-methylbutanoate + NADP(+) = (2S)-2-acetolactate + NADPH + H(+) [RHEA:22068]
  (2R,3R)-2,3-dihydroxy-3-methylpentanoate + NADP(+) = (S)-2-ethyl-2-hydroxy-3-oxobutanoate + NADPH + H(+) [RHEA:13493]
Step 3 of 4: dihydroxy-acid dehydratase (EC 4.2.1.9). Genes: ilvD (BCR24_14070, A0A1E5HDF1)
  (2R,3R)-2,3-dihydroxy-3-methylpentanoate = (S)-3-methyl-2-oxopentanoate + H2O [RHEA:27694]
  (2R)-2,3-dihydroxy-3-methylbutanoate = 3-methyl-2-oxobutanoate + H2O [RHEA:24809]
Step 4 of 4: branched-chain-amino-acid transaminase (EC 2.6.1.42). Genes: BCR24_05430 (A0A1E5H9V7)
  L-isoleucine + 2-oxoglutarate = (S)-3-methyl-2-oxopentanoate + L-glutamate [RHEA:24801]
  L-valine + 2-oxoglutarate = 3-methyl-2-oxobutanoate + L-glutamate [RHEA:24813]
  L-leucine + 2-oxoglutarate = 4-methyl-2-oxopentanoate + L-glutamate [RHEA:18321]

Pathway: L-isoleucine biosynthesis (amino-acid biosynthesis) in Enterococcus ureilyticus.
